Vesicle trafficking > post-Golgi trafficking > vesicle tethering > HOPS/CORVET tethering complexes > HOPS-specific component VPS39
Ananas comosus, MapMan bin assignment (PLAZA 5.0)

Identifier: 22.3.4.9.5
Parent bin: Vesicle trafficking > post-Golgi trafficking > vesicle tethering > HOPS/CORVET tethering complexes

Genes assigned to this bin (1):
- Aco010423
